# Phosphatidylinositol 3-kinase

Organism: Rattus norvegicus

## Reactions it takes part in
High affinity immunoglobulin epsilon receptor + Tyrosine-protein kinase SYK => GRB2-associated-binding protein 2 + 1-phosphatidylinositol 4,5-bisphosphate phosphodiesterase gamma-1 + Phosphatidylinositol 3-kinase + Lymphocyte cytosolic protein 2 + Guanine nucleotide exchange factor VAV3 + Linker for activation of T-cells family member 1
GRB2-associated-binding protein 2 => Phosphatidylinositol 3-kinase
Phosphatidylinositol 3-kinase => 1-phosphatidylinositol 4,5-bisphosphate phosphodiesterase gamma-1 + [Pyruvate dehydrogenase [lipoamide]] kinase isozyme 1, mitochondrial + Ras-related C3 botulinum toxin substrate 1

## Subunits
Phosphatidylinositol 4,5-bisphosphate 3-kinase catalytic subunit alpha isoform (Pik3ca, UniProt A0A0G2K344), EC 2.7.1.153; 2.7.11.1. Phosphoinositide-3-kinase (PI3K) that phosphorylates PtdIns (Phosphatidylinositol), PtdIns4P (Phosphatidylinositol 4-phosphate) and PtdIns(4,5)P2 (Phosphatidylinositol 4,5-bisphosphate) to generate phosphatidylinositol 3,4,5-trisphosphate (PIP3) (By similarity). PIP3 plays a key role by recruiting PH domain-containing proteins to the membrane, including AKT1 and PDPK1, activating signaling cascades involved in cell growth, survival, proliferation, motility and morphology (By similarity). Participates in cellular signaling in response to various growth factors (By similarity). Involved in the activation of AKT1 upon stimulation by receptor tyrosine kinase ligands such as EGF, IGF1, VEGFA and PDGF (By similarity). Also involved in the activation of AKT1 upon stimulation by receptor tyrosine kinase ligand insulin (PubMed:20236230). Involved in signaling via insulin-receptor substrate (IRS) proteins (By similarity). Essential in endothelial cell migration during vascular development through VEGFA signaling, possibly by regulating RhoA activity (By similarity). Required for lymphatic vasculature development, possibly by binding to RAS and by activation by EGF and FGF2, but not by PDGF (By similarity). Regulates invadopodia formation through the PDPK1-AKT1 pathway (By similarity). Participates in cardiomyogenesis in embryonic stem cells through a AKT1 pathway (By similarity). Participates in vasculogenesis in embryonic stem cells through PDK1 and protein kinase C pathway (By similarity). Also has serine-protein kinase activity: phosphorylates PIK3R1 (p85alpha regulatory subunit), EIF4EBP1 and HRAS (By similarity). Plays a role in the positive regulation of phagocytosis and pinocytosis (By similarity).
Phosphatidylinositol 3-kinase regulatory subunit alpha (Pik3r1, UniProt Q63790). Binds to activated (phosphorylated) protein-Tyr kinases, through its SH2 domain, and acts as an adapter, mediating the association of the p110 catalytic unit to the plasma membrane. Necessary for the insulin-stimulated increase in glucose uptake and glycogen synthesis in insulin-sensitive tissues. Plays an important role in signaling in response to FGFR1, FGFR2, FGFR3, FGFR4, KITLG/SCF, KIT, PDGFRA and PDGFRB. Likewise, plays a role in ITGB2 signaling. Modulates the cellular response to ER stress by promoting nuclear translocation of XBP1 in a ER stress- and/or insulin-dependent manner during metabolic overloading in the liver and hence plays a role in glucose tolerance improvement (By similarity).